External stimuli response > symbiont > symbiosis signalling pathway > transcription factor (NIN)
Dioscorea dumetorum, MapMan bin assignment (PLAZA 5.0)

Identifier: 26.10.1.8
Parent bin: External stimuli response > symbiont > symbiosis signalling pathway

Genes assigned to this bin (5):
DDU556G1160, DDU407G0719, DDU314G0462, DDU378G0004, DDU465G0013
